A KEGG organism pathway
Organism: Achromobacter mucicolens (Prokaryotes > Bacteria > Betaproteobacteria > Achromobacter)
Projected from a reference pathway through KEGG orthologs, so not all of it need apply to this organism.
Only part of this genome's gene assignments is listed here.

[Reaction sequence 1 (genes listed for only part of it)]
1. Acetyl-CoA + Oxaloacetate <=> Citrate. Citrate + CoA <=> Acetyl-CoA + H2O + Oxaloacetate (R00351, EC 2.3.3.5). Catalysed by 2-methylcitrate synthase: prpC (PE062_03355).
2. Citrate <=> cis-Aconitate. Citrate <=> cis-Aconitate + H2O (R01325, EC 4.2.1.3). Catalysed by aconitate hydratase 2 / 2-methylisocitrate dehydratase: acnB (PE062_14195); aconitate hydratase A / 2-methylisocitrate dehydratase: acnA (PE062_14220), acnA (PE062_17955).
3. cis-Aconitate <=> Isocitrate. Isocitrate <=> cis-Aconitate + H2O (R01900, EC 4.2.1.3). Catalysed by aconitate hydratase 2 / 2-methylisocitrate dehydratase: acnB; aconitate hydratase A / 2-methylisocitrate dehydratase: acnA.
4. Isocitrate => Glyoxylate. Isocitrate <=> Succinate + Glyoxylate (R00479, EC 4.1.3.1). Catalysed by isocitrate/methylisocitrate lyase: aceA (PE062_13940).
5. Acetyl-CoA + Glyoxylate <=> (S)-Malate. (S)-Malate + CoA <=> Acetyl-CoA + H2O + Glyoxylate (R00472, EC 2.3.3.9). Catalysed by malate synthase: PE062_23105.
6. (S)-Malate <=> Oxaloacetate. Reaction R00342.

[Further reactions]
- Acetyl-CoA => Acetoacetyl-CoA. 2 Acetyl-CoA <=> CoA + Acetoacetyl-CoA (R00238, EC 2.3.1.9). Catalysed by acetyl-CoA C-acetyltransferase: PE062_11430, PE062_14160, PE062_14545.
- Acetoacetyl-CoA => (R)-3-Hydroxybutanoyl-CoA. (R)-3-Hydroxybutanoyl-CoA + NADP+ <=> Acetoacetyl-CoA + NADPH + H+ (R01977, EC 1.1.1.36). Catalysed by acetoacetyl-CoA reductase: PE062_03570, phbB (PE062_20050).
- Glycolate + Oxygen <=> Glyoxylate + Hydrogen peroxide (R00475, EC 1.1.3.15). Catalysed by glycolate dehydrogenase FAD-binding subunit: glcE (PE062_04585); glycolate dehydrogenase iron-sulfur subunit: glcF (PE062_04590).
- Hydrogen peroxide => Oxygen. 2 Hydrogen peroxide <=> Oxygen + 2 H2O (R00009, EC 1.11.1.6). Catalysed by catalase: PE062_11180, PE062_23845.
- Glyoxylate + L-Glutamate => 2-Oxoglutarate + Glycine. Glycine + 2-Oxoglutarate <=> Glyoxylate + L-Glutamate (R00372, EC 2.6.1.44). Catalysed by alanine-glyoxylate transaminase / serine-glyoxylate transaminase / serine-pyruvate transaminase: PE062_06890, PE062_08415.
- Glyoxylate => Glycine. L-Alanine + Glyoxylate <=> Pyruvate + Glycine (R00369, EC 2.6.1.44). Catalysed by alanine-glyoxylate transaminase / serine-glyoxylate transaminase / serine-pyruvate transaminase: PE062_06890, PE062_08415.
- L-Serine + Glyoxylate <=> Hydroxypyruvate + Glycine (R00588, EC 2.6.1.45). Catalysed by alanine-glyoxylate transaminase / serine-glyoxylate transaminase / serine-pyruvate transaminase: PE062_06890, PE062_08415.
- Hydroxypyruvate => D-Glycerate. D-Glycerate + NAD+ <=> Hydroxypyruvate + NADH + H+ (R01388, EC 1.1.1.29). Catalysed by glycerate dehydrogenase: PE062_09885.
- Glycine => Ammonia. Glycine + Tetrahydrofolate + NAD+ <=> 5,10-Methylenetetrahydrofolate + Ammonia + CO2 + NADH + H+ (R01221, EC 1.4.1.27). Catalysed by glycine cleavage system P protein (glycine dehydrogenase): gcvP (PE062_19895); dihydrolipoyl dehydrogenase: PE062_09010, lpdA (PE062_21330); glycine cleavage system T protein (aminomethyltransferase): gcvT (PE062_19905); glycine cleavage system H protein: gcvH (PE062_19900).
- Formate <=> CO2. Formate + NAD+ <=> H+ + CO2 + NADH (R00519, EC 1.17.1.9). Catalysed by formate dehydrogenase major subunit: fdhF (PE062_17395), fdnG (PE062_25610); formate dehydrogenase iron-sulfur subunit: fdxH (PE062_25615); formate dehydrogenase subunit gamma: PE062_17385, PE062_25620.
- Glycolate => Glyoxylate. Glycolate + Acceptor <=> Glyoxylate + Reduced acceptor (R00476, EC 1.1.99.14). Catalysed by glycolate dehydrogenase FAD-binding subunit: glcE; glycolate dehydrogenase iron-sulfur subunit: glcF.
- Glycolate <=> Glyoxylate. Glycolate + NAD+ <=> Glyoxylate + NADH + H+ (R00717, EC 1.1.1.29). Catalysed by glycerate dehydrogenase: PE062_09885.
- L-Glutamate => L-Glutamine. ATP + L-Glutamate + Ammonia <=> ADP + Orthophosphate + L-Glutamine (R00253, EC 6.3.1.2). Catalysed by glutamine synthetase: PE062_23635.
- (R,R)-Tartaric acid <=> Oxaloacetate. (R,R)-Tartaric acid <=> Oxaloacetate + H2O (R00339, EC 4.2.1.32). Catalysed by L(+)-tartrate dehydratase alpha subunit: PE062_18600.
- 4-Hydroxy-2-oxoglutarate <=> Pyruvate + Glyoxylate (R00470, EC 4.1.3.42). Catalysed by 2-dehydro-3-deoxyphosphogluconate aldolase / (4S)-4-hydroxy-2-oxoglutarate aldolase: PE062_01240.
- N-Formylderivatives => Formate. Formamide + H2O <=> Formate + Ammonia (R00524, EC 3.5.1.49). Catalysed by formamidase: PE062_25160.
- N-Formylderivatives => Formate. N-Formyl-L-glutamate + H2O <=> Formate + L-Glutamate (R00525, EC 3.5.1.68). Catalysed by N-formylglutamate deformylase: hutG (PE062_06780).
- N-Formylderivatives => Formate. 10-Formyltetrahydrofolate + H2O <=> Formate + Tetrahydrofolate (R00944, EC 3.5.1.10). Catalysed by formyltetrahydrofolate deformylase: purU (PE062_01135).
- N-Formylderivatives => Formate. L-Formylkynurenine + H2O <=> Formate + L-Kynurenine (R01959, EC 3.5.1.9). Catalysed by arylformamidase: kynB (PE062_04020).
- meso-Tartaric acid <=> 2-Hydroxy-3-oxosuccinate. meso-Tartaric acid + NAD+ <=> 2-Hydroxy-3-oxosuccinate + NADH + H+ (R02545, EC 1.1.1.93). Catalysed by tartrate dehydrogenase/decarboxylase / D-malate dehydrogenase: PE062_05215.
- (R,R)-Tartaric acid <=> 2-Hydroxy-3-oxosuccinate. (R,R)-Tartaric acid + NAD+ <=> 2-Hydroxy-3-oxosuccinate + NADH + H+ (R06180, EC 1.1.1.93). Catalysed by tartrate dehydrogenase/decarboxylase / D-malate dehydrogenase: PE062_05215.

This pathway is Glyoxylate and dicarboxylate metabolism - Achromobacter mucicolens.
KEGG pathway amui00630
Class: Metabolism > Carbohydrate metabolism

[Modules complete in this genome]
- Glyoxylate cycle (M00012)
- Glycine cleavage system (M00621)
